Glutathione metabolism in Prunella himalayana

Class: Sulfur metabolism. Proteins placed by automatic annotation (unreviewed entries).

Member: glutathione gamma-glutamate hydrolase (EC 3.4.19.13); gamma-glutamyltransferase (EC 2.3.2.2). Genes: Ggt5 (PRUHIM_R13685, A0A7K5QM21)
  glutathione + H2O = L-cysteinylglycine + L-glutamate [RHEA:28807]
  an N-terminal (5-L-glutamyl)-[peptide] + an alpha-amino acid = 5-L-glutamyl amino acid + an N-terminal L-alpha-aminoacyl-[peptide] [RHEA:23904]
  an S-substituted glutathione + H2O = an S-substituted L-cysteinylglycine + L-glutamate [RHEA:59468]
Member: glutathione gamma-glutamate hydrolase (EC 3.4.19.13); gamma-glutamyltransferase (EC 2.3.2.2). Genes: Ggt1 (PRUHIM_R10232, A0A7K5QLT8), Ggt7 (PRUHIM_R00685, A0A7K5QVR0)
  an S-substituted glutathione + H2O = an S-substituted L-cysteinylglycine + L-glutamate [RHEA:59468]
  an N-terminal (5-L-glutamyl)-[peptide] + an alpha-amino acid = 5-L-glutamyl amino acid + an N-terminal L-alpha-aminoacyl-[peptide] [RHEA:23904]
  glutathione + H2O = L-cysteinylglycine + L-glutamate [RHEA:28807]
